L-serine biosynthesis in Empedobacter falsenii

Class: Amino-acid biosynthesis. Proteins placed by automatic annotation (unreviewed entries).

Sub-pathway: L-serine from 3-phospho-D-glycerate
Step 2 of 3: phosphoserine transaminase (EC 2.6.1.52). Genes: serC (FH779_04055, A0A7H9DQT8)
  O-phospho-L-serine + 2-oxoglutarate = 3-phosphooxypyruvate + L-glutamate [RHEA:14329]
  4-(phosphooxy)-L-threonine + 2-oxoglutarate = (R)-3-hydroxy-2-oxo-4-phosphooxybutanoate + L-glutamate [RHEA:16573]
